Organism: Streptococcus gwangjuensis. Proteins placed by automatic annotation (unreviewed entries).

Sub-pathway: L-seryl-tRNA(Sec) from L-serine and tRNA(Sec)
Step 1 of 1: serine--tRNA ligase (EC 6.1.1.11). Genes: serS (D7D53_00830, A0A387AVU9)
  tRNA(Ser) + L-serine + ATP = L-seryl-tRNA(Ser) + AMP + diphosphate + H(+) [RHEA:12292]
  tRNA(Sec) + L-serine + ATP = L-seryl-tRNA(Sec) + AMP + diphosphate + H(+) [RHEA:42580]

Pathway: selenocysteinyl-tRNA(Sec) biosynthesis (aminoacyl-trna biosynthesis) in Streptococcus gwangjuensis.
